Organism: Entomospira culicis BR151, genome GCF_028748145.1 (Spirochaetota); 4 of 8 orthologous groups of one pathway present.

- Pgl, 6-phosphogluconolactonase (COG0363; EC 3.1.1.31): PVA46_RS04345 (WP_167695532.1, 260 aa)
  6-phospho-D-glucono-1,5-lactone + H2O = 6-phospho-D-gluconate + H(+)
- Rpe, Ribulose-5-phosphate 3-epimerase (COG0036; EC 5.1.3.1): PVA46_RS06015 (WP_167695850.1, 218 aa)
  D-ribulose 5-phosphate = D-xylulose 5-phosphate
- RpiB, Ribose 5-phosphate isomerase B (COG0698; EC 5.3.1.6): PVA46_RS07225 (WP_167696066.1, 147 aa)
  aldehydo-D-ribose 5-phosphate = D-ribulose 5-phosphate
- TktA, Transketolase (COG0021; EC 2.2.1.1): PVA46_RS05375 (WP_167695729.1, 661 aa)
  D-sedoheptulose 7-phosphate + D-glyceraldehyde 3-phosphate = aldehydo-D-ribose 5-phosphate + D-xylulose 5-phosphate
Not found in this genome: Zwf (COG0364), Gnd (COG0362), RpiA (COG0120), TalB (COG0176)

Pathway or system: Pentose phosphate pathway.
